FAD biosynthesis in Tangfeifania diversioriginum

Class: Cofactor biosynthesis. Proteins placed by automatic annotation (unreviewed entries).

Sub-pathway: FAD from FMN
Step 1 of 1: FAD synthase (EC 2.7.7.2); riboflavin kinase (EC 2.7.1.26). Genes: SAMN05444280_12375 (A0A1M6KKA8)
  FMN + ATP + H(+) = FAD + diphosphate [RHEA:17237]
  riboflavin + ATP = FMN + ADP + H(+) [RHEA:14357]
